MapMan bin: Photosynthesis > photophosphorylation > photosystem II > assembly > regulatory protein (Psb28)
Species: Vaccinium macrocarpon
Database: MapMan bin assignment (PLAZA 5.0)
Identifier: 1.1.1.3.9
Parent bin: Photosynthesis > photophosphorylation > photosystem II > assembly

Genes assigned to this bin (1):
- vmacro14793
